EMBL GEMs Pseudanabaena biceps PCC 7429: genome-scale metabolic model of Pseudanabaena biceps PCC 7429
Built automatically with CarveMe from the RefSeq genome (Machado et al. 2018, PMID 30192979).

The model has 1242 reactions, 957 metabolites and 628 genes. Metabolites by compartment: cytosol 685, periplasm 158, extracellular space 114.
The model file names no subsystems; reactions are grouped by the subsystem or pathway that their identifiers have in BiGG, VMH, KEGG or MetaCyc, so a group may be only a fragment of its pathway.

Subsystems (reactions, genes):
- Exchange and demand reactions: 116, 0
- Cofactor and Prosthetic Group Biosynthesis: 112, 89
- Glycerophospholipid metabolism: 103, 10
- Cell Envelope Biosynthesis: 92, 37
- Transport, Inner Membrane: 87, 47
- Nucleotide Salvage Pathway: 77, 47
- Transport: 57, 34
- Transport, Outer Membrane Porin: 44, 2
- Alternate Carbon Metabolism: 35, 39
- Inorganic Ion Transport and Metabolism: 31, 24
- Arginine and proline metabolism: 29, 21
- Membrane Lipid Metabolism: 28, 11
- Murein Recycling: 27, 17
- Purine and Pyrimidine Biosynthesis: 23, 23
- Glycolysis / Gluconeogenesis: 21, 28
- Tyrosine, Tryptophan, and Phenylalanine Metabolism: 18, 29
- Transport, extracellular: 17, 7
- Valine, leucine, and isoleucine metabolism: 17, 13
- Transport, Outer Membrane: 15, 3
- Nitrogen metabolism: 14, 8
- Reactions with no subsystem: 14, 12
- Oxidative Phosphorylation: 13, 17
- Pentose phosphate pathway: 12, 13
- Murein Biosynthesis: 12, 3
- Cysteine Metabolism: 11, 14
- Histidine metabolism: 11, 11
- Threonine and Lysine Metabolism: 11, 13
- Folate Metabolism: 11, 10
- Pyruvate metabolism: 10, 8
- Methionine Metabolism: 10, 9
- 4 hydroxyphenylacetate catabolism: 7, 2
- Glycine and Serine Metabolism: 7, 6
- Phosphate and sulfur: 7, 1
- Citric Acid Cycle: 6, 6
- Alanine and Aspartate Metabolism: 6, 9
- Vitamins and Cofactor Biosynthesis: 6, 4
- Nucleotide Metabolism: 4, 4
- Methylglyoxal Metabolism: 4, 8
- Aromatic Compound degradation: 4, 2
- Glutamate metabolism: 4, 6
- Amino acids and related molecules: 4, 3
- Anaplerotic Reactions: 4, 4
- Lipopolysaccharide Biosynthesis / Recycling: 4, 0
- Riboflavin metabolism: 3, 3
- Sulfur metabolism: 3, 2
- Terpenoid backbone biosynthesis: 3, 2
- Fatty acid activation: 3, 1
- Photosynthesis: 3, 7
- Galactose metabolism: 3, 1
- Aromatic Compounds Degradation, B Ketoadipate pathway: 3, 1
- Amino Acid Metabolism: 3, 3
- Fatty Acid Degradation: 2, 2
- Nucleotides and nucleic acids: 2, 2
- Nucleotides: 2, 2
- Glycerolipid metabolism: 2, 2
- Tryptophan metabolism: 2, 3
- Carbohydrates and related molecules: 2, 0
- Other Amino Acid Metabolism: 2, 2
- cyanophycin metabolism: 2, 2
- Pyrimidine metabolism: 2, 2
- Pyrimidine catabolism: 2, 1
- Polyprenyl Metabolism: 2, 1
- Fatty Acid Metabolism: 2, 0
- Fructose and mannose metabolism: 2, 3
- Energy Metabolism: 2, 1
- Glyoxylate Metabolism: 2, 4
- Glyoxylate and dicarboxylate metabolism: 2, 5
- Glutathione metabolism: 2, 2
- Central Metabolism: 2, 3
- Biomass and maintenance functions: 2, 4
- Gluconeogenesis: 2, 2
- Respiration: 2, 2
- Glycogen and sucrose metabolism: 2, 2
- Ubiquinone and other terpenoid-quinone biosynthesis: 1, 1
- Thiamine metabolism: 1, 1
- IMP Biosynthesis: 1, 2
- Alternate Carbon and Nitrogen source, Amines and Polyamines Metabolism: 1, 0
- Cellulose Metabolism: 1, 1
- Secondary transporters: 1, 0
- Putative Transporters: 1, 0
- Folate biosynthesis: 1, 1
- Membrane bioenergetics: 1, 1
- Membrane Metabolism: 1, 0
- Butanoate metabolism: 1, 3
- Tyrosine metabolism: 1, 1
- Glycine, serine, alanine, and threonine metabolism: 1, 1
- Starch and sucrose metabolism: 1, 1
- Inositol phosphate metabolism: 1, 1
- NAD Metabolism: 1, 1
- Nicotinate and nicotinamide metabolism: 1, 1
- Purine metabolism: 1, 1
- Nitrite metabolism: 1, 1
- TCA cycle: 1, 2
- Calvin cycle/Pentose phosphate pathway: 1, 1
- Vitamin B6 metabolism: 1, 1
- Carbon fixation: 1, 2
- Sulfur Cysteine and methionine metabolism: 1, 1
- Lipopolysaccharide biosynthesis: 1, 1
- Cofactor and Prosthetic Group Metabolism: 1, 2
- Aminosugar metabolism: 1, 1
- UREA CYCLE: 1, 7
- Transport, ABC system: 1, 5

Biomass reaction Biomass reaction: 0.000215957 10-Formyltetrahydrofolate + 0.497466 L-Alanine + 0.000215957 S-Adenosyl-L-methionine + 0.286451 L-Arginine + 0.233442 L-Asparagine + 0.233442 L-Aspartate + 52.4155 ATP + 0.00504062 Calcium + 0.00504062 Chloride + 0.000557809 Coenzyme A + 9.68419e-05 Co2+ + 0.129292 CTP + 0.000686609 Cu2+ + 0.0886878 L-Cysteine + 0.0253397 DATP + 0.0261638 DCTP + 0.0261638 DGTP + 0.0253397 DTTP + 0.000215957 Flavin adenine dinucleotide oxidized + 0.00650293 Fe2+ + 0.00756142 Fe3+ + 0.254849 L-Glutamine + 0.254849 L-Glutamate + 0.59329 Glycine + 0.208303 GTP + 47.0666 H2O + 0.0917461 L-Histidine + 0.281354 L-Isoleucine + 0.189029 Potassium + 0.436303 L-Leucine + 0.332324 L-Lysine + 0.148832 L-Methionine + 0.00840103 Magnesium + 0.000215957 5,10-Methylenetetrahydrofolate + 0.000669178 Mn2+ + 9.68419e-05 Menaquinol 8 + 0.00177318 Nicotinamide adenine dinucleotide + 0.000432883 Nicotinamide adenine dinucleotide phosphate + 0.179414 L-Phenylalanine + 0.214074 L-Proline + 0.000215957 Pyridoxal 5'-phosphate + 0.000215957 Riboflavin + 0.208977 L-Serine + 0.004201 Sulfate + 0.000215957 5,6,7,8-Tetrahydrofolate + 0.000215957 Thiamine diphosphate + 0.245675 L-Threonine + 0.0550478 L-Tryptophan + 0.133541 L-Tyrosine + 0.0968419 Undecaprenyl-diphospho-N-acetylmuramoyl-(N-acetylglucosamine)-L-ala-D-glu-meso-2,6-diaminopimeloyl-D-ala-D-ala + 0.139553 UTP + 0.409798 L-Valine + 0.000330231 Zinc => 52.2462 ADP + 52.2462 H+ + 52.242 Phosphate + 0.749462 Diphosphate